# Endocytosis - Larimichthys crocea (large yellow croaker)
KEGG pathway lco04144
Organism: Larimichthys crocea (large yellow croaker) (Eukaryotes > Animals > Fishes > other Teleostei)
Projected from a reference pathway through KEGG orthologs, so not all of it need apply to this organism.
Class: Cellular Processes > Transport and catabolism

Interactions and regulation (reference wiring, genes placed by orthology):
* Key: -> activation, -| inhibition, => induced expression, =| repressed expression, --- binding, -+- dissociation, ..> indirect effect, -/- lost interaction, ... state change.
* tgfbr1b/tgfbr2b/104923102 [TGFBR2] phosphorylates smad2 group (smad2, smad3b, 104924990 [SMAD2], 104927744 [SMAD3])
* the complex of sh3kbp1 + sh3gl1b group (sh3gl1b, sh3gl2a, sh3gl3a, sh3glb1a, sh3glb2a, 104929641 [SH3GL], 104937044 [SH3GL], 104937827 [SH3GL], 104935261 [SH3GLB2], 104937499 [SH3GLB2]) + cbl group (cbl, cblb, cblc, 104921108 [CBL]) --- egfra group (egfra, pdgfra, fgfr2, fgfr3, fgfr4, igf1rb, igf1ra, 104937534 [EGFR])
* the complex of epn3a group (epn3a, epn2, epn3b, epn1a) + eps15 group (eps15, eps15l1a, 104928200 [EPS15], 104931428 [EPS15]) --- egfra group
* the complex of clta group (clta, cltb, cltcl1, cltca, 104921126 [CLTC]) + ap2a1 group (ap2a1, ap2b1, ap2m1b, ap2s1, 104921433 [AP2A], 104933930 [AP2M1]) --- ehd2b/104936098 [EHD2]
* cblb group (cbl, cblb, cblc, nedd4a, nedd4l, mdm2, traf6, rnf41, itcha, itchb, smurf2, smurf1, wwp1, 104921108 [CBL], 104933556 [SMURF]) ubiquitinates egfra group
* the complex of ldlrap1b group (ldlrap1b, ldlrap1a, si:dkey-71h2.2, si:dkey-19b23.8) + dab2 --- ldlrb/ldlra
* The complex of grk1a group (grk1a, grk7a, grk7b, grk1b, grk3, grk6, grk4, grk5l, grk5, 104932094 [GRK1_7]) + arrb2b/arrb1/104932855 [ARRB] phosphorylates cxcr2 group (cxcr2, 104925870 [CXCR2], 104935054 [CXCR2], 104926341 [CXCR4], 104938220 [CXCR4])
* rhoab group (rhoab, rhoca, rhoaa, 104931794 [RHOA], 104932082 [RHOA], 104933314 [RHOA]) --- il2rb/104938889 [IL2RG]
* src/104928382 [SRC] phosphorylates cav1 group (cav1, cav4a, cav4b, cav2, cav3, 104930495 [CAV2], 104920518 [CAV3])
* ehd3 --- rbsn
* rbsn --- rab4a; ehd1a
* rab4a --- rufy2/rufy1
* ehd1a --- rab11fip2 group (rab11fip2, rab11fip1b, rab11fip5b, rab11fip5a, rab11fip1a)
* rab11fip2 group --- rab11al group (rab11al, 104935758 [RAB11A], 104920980 [RAB11B], 104930781 [RAB11B], 104939946 [RAB11B])
* vps45 --- rbsn
* chmp5b --- vps4b/vps4a/104919108 [VPS4]
* vps4b/vps4a/104919108 [VPS4] --- vta1
* chmp7 --- chmp4ba group (chmp4ba, chmp4c, 104933698 [CHMP4A_B], 104937184 [CHMP4A_B])
* chmp4ba group --- pdcd6ip
* chmp1a/chmp1b/104920599 [CHMP1] --- the complex of vps4b/vps4a/104919108 [VPS4] + vta1; chmp2a/chmp2ba
* hgs --- stam2/stam
* mvb12bb/mvb12a/mvb12ba --- pdcd6ip

Genes:
* pip5k1ba (104922895): phosphatidylinositol 4-phosphate 5-kinase type-1 beta isoform X1 [K00889; EC 2.7.1.68]
* 104927553: phosphatidylinositol 4-phosphate 5-kinase type-1 alpha isoform X1 [K00889; EC 2.7.1.68]
* pip5k1bb (104929257): phosphatidylinositol 4-phosphate 5-kinase type-1 beta [K00889; EC 2.7.1.68]
* pip5k1ca (104930517): phosphatidylinositol 4-phosphate 5-kinase type-1 gamma isoform X1 [K00889; EC 2.7.1.68]
* pip5k1ab (109136687): phosphatidylinositol 4-phosphate 5-kinase type-1 alpha isoform X1 [K00889; EC 2.7.1.68]
* 109142829: phosphatidylinositol 4-phosphate 5-kinase type-1 gamma isoform X2 [K00889; EC 2.7.1.68]
* grk1a (104919936): rhodopsin kinase [K00909; EC 2.7.11.14]
* grk7a (104920904): rhodopsin kinase 1 [K00909; EC 2.7.11.14]
* grk7b (104924175): rhodopsin kinase 2 [K00909; EC 2.7.11.14]
* 104932094: rhodopsin kinase [K00909; EC 2.7.11.14]
* grk1b (104939392): rhodopsin kinase [K00909; EC 2.7.11.14]
* grk3 (104934568): beta-adrenergic receptor kinase 2 isoform X1 [K00910; EC 2.7.11.15]
* pld1a (104920045): phospholipase D1 [K01115; EC 3.1.4.4]
* pld2 (104937282): phospholipase D1 [K01115; EC 3.1.4.4]
* pld1b (104938656): phospholipase D1-like [K01115; EC 3.1.4.4]
* dnm3a (104919135): dynamin-3 isoform X1 [K01528; EC 3.6.5.5]
* dnm1a (104925181): dynamin-1 isoform X1 [K01528; EC 3.6.5.5]
* dnm3b (104927414): dynamin-3-like [K01528; EC 3.6.5.5]
* 104934749: dynamin-1-like [K01528; EC 3.6.5.5]
* hras (104920460): GTPase HRas [K02833]
* traf6 (104920634): TNF receptor-associated factor 6 [K03175; EC 2.3.2.27]
* hspa1b (104926754): heat shock 70 kDa protein [K03283]
* hspa8b (104928941): heat shock cognate 71 kDa protein [K03283]
* hsc70 (104932369): heat shock cognate 71 kDa protein [K03283]
* 104935111: heat shock cognate 70 kDa protein [K03283]
* 104938643: heat shock 70 kDa protein 1 [K03283]
* 104926341: C-X-C chemokine receptor type 4 [K04189]
* 104938220: C-X-C chemokine receptor type 4 [K04189]
* 104922457: partitioning defective 3 homolog isoform X1 [K04237]
* pard3ab (104935178): partitioning defective 3 homolog isoform X1 [K04237]
* egfra (104917709): epidermal growth factor receptor [K04361; EC 2.7.10.1]
* 104937534: melanoma receptor tyrosine-protein kinase [K04361; EC 2.7.10.1]
* pdgfra (104919088): platelet-derived growth factor receptor alpha isoform X1 [K04363; EC 2.7.10.1]
* tgfbr2b (104922506): TGF-beta receptor type-2 [K04388; EC 2.7.11.30]
* 104923102: TGF-beta receptor type-2 [K04388; EC 2.7.11.30]
* cdc42 (104923623): cell division control protein 42 homolog isoform X1 [K04393]
* 104924679: cell division control protein 42 homolog isoform X1 [K04393]
* cdc42l (104932543): cell division control protein 42 homolog [K04393]
* 104935006: cell division control protein 42 homolog [K04393]
* 104932855: arrestin red cell isoform X4 [K04439]
* arrb2b (104937748): arrestin red cell isoform X1 [K04439]
* arrb1 (104939063): beta-arrestin-1 [K04439]
* 104924990: mothers against decapentaplegic homolog 2 [K04500]
* smad2 (104928414): mothers against decapentaplegic homolog 2 [K04500]
* rhoab (104918352): rho-related GTP-binding protein RhoA-B [K04513]
* rhoca (104918363): rho-related GTP-binding protein RhoA-D [K04513]
* 104931794: rho-related GTP-binding protein RhoA-C [K04513]
* 104932082: transforming protein RhoA [K04513]
* rhoaa (104933039): rho-related GTP-binding protein RhoA-C [K04513]
* 104933314: transforming protein RhoA [K04513]
* clta (109140890): clathrin light chain A isoform X1 [K04644]
* cltb (104930051): clathrin light chain B isoform X2 [K04645]
* 104921126: clathrin heavy chain 1 isoform X2 [K04646]
* cltcl1 (104921665): clathrin heavy chain 1 isoform X4 [K04646]
* cltca (104933518): clathrin heavy chain 1 isoform X1 [K04646]
* tgfbr1b (104931778): TGF-beta receptor type-1 [K04674; EC 2.7.11.30]
* smurf2 (104929439): E3 ubiquitin-protein ligase SMURF2 isoform X1 [K04678; EC 2.3.2.26]
* smurf1 (104932078): E3 ubiquitin-protein ligase SMURF1 isoform X1 [K04678; EC 2.3.2.26]
* 104933556: E3 ubiquitin-protein ligase SMURF2 isoform X2 [K04678; EC 2.3.2.26]
* zfyve9b (104918496): zinc finger FYVE domain-containing protein 9 isoform X1 [K04679]
* zfyve9a (104937617): zinc finger FYVE domain-containing protein 9 isoform X1 [K04679]
* zfyve16 (104938607): zinc finger FYVE domain-containing protein 16 isoform X1 [K04679]
* stam2 (104918230): signal transducing adapter molecule 2 isoform X1 [K04705]
* stam (104926163): signal transducing adapter molecule 1 [K04705]
* 104921108: E3 ubiquitin-protein ligase CBL [K04707; EC 2.3.2.27]
* cbl (104936425): E3 ubiquitin-protein ligase CBL [K04707; EC 2.3.2.27]
* 104925870: C-X-C chemokine receptor type 1 isoform X1 [K05050]
* cxcr2 (104925881): C-X-C chemokine receptor type 1 [K05050]
* 104935054: C-X-C chemokine receptor type 2 [K05050]
* il2rb (104936154): interleukin-2 receptor subunit beta [K05069]
* 104938889: cytokine receptor common subunit gamma [K05070]
* igf1rb (104920736): insulin-like growth factor 1 receptor [K05087; EC 2.7.10.1]
* igf1ra (104921706): LOW QUALITY PROTEIN: insulin-like growth factor 1 receptor [K05087; EC 2.7.10.1]
* fgfr2 (104925607): fibroblast growth factor receptor 2 isoform X1 [K05093; EC 2.7.10.1]
* fgfr3 (104926793): fibroblast growth factor receptor 3 isoform X6 [K05094; EC 2.7.10.1]
* fgfr4 (104918948): fibroblast growth factor receptor 4 [K05095; EC 2.7.10.1]
* itcha (104922030): E3 ubiquitin-protein ligase Itchy [K05632; EC 2.3.2.26]
* itchb (104929151): E3 ubiquitin-protein ligase Itchy isoform X1 [K05632; EC 2.3.2.26]
* wwp1 (104924707): NEDD4-like E3 ubiquitin-protein ligase WWP1 [K05633; EC 2.3.2.26]
* src (104923863): proto-oncogene tyrosine-protein kinase Src isoform X1 [K05704; EC 2.7.10.2]
* 104928382: proto-oncogene tyrosine-protein kinase Src isoform X1 [K05704; EC 2.7.10.2]
* git1 (104925431): ARF GTPase-activating protein GIT1 isoform X2 [K05737]
* arpc5b (104921830): actin-related protein 2/3 complex subunit 5 [K05754]
* 104934801: actin-related protein 2/3 complex subunit 5 [K05754]
* arpc4 (104933105): actin-related protein 2/3 complex subunit 4-like [K05755]
* 104938980: actin-related protein 2/3 complex subunit 4 [K05755]
* arpc3 (104928255): actin-related protein 2/3 complex subunit 3 [K05756]
* arpc1a (104921185): actin-related protein 2/3 complex subunit 1A [K05757]
* arpc1b (104921186): actin-related protein 2/3 complex subunit 1B [K05757]
* zgc:86896 (104927173): actin-related protein 2/3 complex subunit 1A-A-like [K05757]
* arpc2 (104935055): actin-related protein 2/3 complex subunit 2 [K05758]
* prkci (104926184): protein kinase C iota type [K06069; EC 2.7.11.13]
* pard6b (104929236): partitioning defective 6 homolog beta [K06093]
* pard6gb (104930313): partitioning defective 6 homolog gamma [K06093]
* pard6a (104939619): partitioning defective 6 homolog alpha isoform X1 [K06093]
* cav1 (104931752): caveolin-1 [K06278]
* 104932773: transferrin receptor protein 1 [K06503]
* tfr1b (104937014): transferrin receptor protein 1 [K06503]
* 109137608: transferrin receptor protein 1 [K06503]
* igf2r (104934231): cation-independent mannose-6-phosphate receptor [K06564]
* mdm2 (104927096): E3 ubiquitin-protein ligase Mdm2 [K06643; EC 2.3.2.27]
* 104924415: major histocompatibility complex class I-related gene protein [K06751]
* 104931058: major histocompatibility complex class I-related gene protein [K06751]
* 104933397: major histocompatibility complex class I-related gene protein isoform X1 [K06751]
* 109140329: HLA class I histocompatibility antigen, B-53 alpha chain [K06751]
* 109141242: major histocompatibility complex class I-related gene protein-like isoform X1 [K06751]
* 109141243: major histocompatibility complex class I-related gene protein-like [K06751]
* 109141246: major histocompatibility complex class I-related gene protein-like [K06751]
* 109141249: major histocompatibility complex class I-related gene protein [K06751]
* 104923366: ras-related protein Rab-35-like [K07876]
* rab35b (104925277): ras-related protein Rab-35 [K07876]
* rab4a (104920161): ras-related protein Rab-4A [K07879]
* rab5aa (104923118): ras-related protein Rab-5A [K07887]
* rab5ab (104931780): ras-related protein Rab-5A [K07887]
* rab5b (104938166): ras-related protein Rab-5B [K07888]
* 104924139: ras-related protein Rab-5C-like [K07889]
* rab5c (104926007): ras-related protein Rab-5C [K07889]
* rab22a (104928380): ras-related protein Rab-22A isoform X2 [K07891]
* rab31 (109138165): ras-related protein Rab-31 [K07891]
* 104933016: ras-related protein rab7 [K07897; EC 3.6.5.2]
* 104933106: ras-related protein rab7 [K07897; EC 3.6.5.2]
* si:dkey-13a21.4 (104939439): ras-related protein rab7 [K07897; EC 3.6.5.2]
* rab8a (104923634): RAB8A, member RAS oncogene family [K07901]
* 104931433: ras-related protein Rab-8A [K07901]
* rab10 (104926152): ras-related protein Rab-10 [K07903]
* 104935758: ras-related protein Rab-11A [K07904]
* rab11al (109142237): ras-related protein Rab-11A-like [K07904]
* 104920980: ras-related protein Rab-11B [K07905]
* 104930781: ras-related protein Rab-11B [K07905]
* 104939946: ras-related protein Rab-11B [K07905]
* arf1 (104917685): ADP-ribosylation factor 1 [K07937]
* arf2a (104923917): ADP-ribosylation factor 1-like 2 [K07937]
* 104938681: ADP-ribosylation factor 1-like [K07937]
* arf3a (104932450): ADP-ribosylation factor 3 [K07938]
* arf3b (104938400): ADP-ribosylation factor 3 [K07938]
* 104918136: ADP-ribosylation factor 4 [K07939]
* 104938440: ADP-ribosylation factor 4 [K07939]
* arf4 (104940460): ADP-ribosylation factor 4 [K07939]
* arf6a (104919820): ADP-ribosylation factor 6 [K07941]
* arf6b (104921389): ADP-ribosylation factor 6 [K07941]
* grk6 (104918943): G protein-coupled receptor kinase 6 [K08291; EC 2.7.11.16]
* grk4 (104921947): G protein-coupled receptor kinase 4 isoform X1 [K08291; EC 2.7.11.16]
* grk5l (104930665): G protein-coupled receptor kinase 5 [K08291; EC 2.7.11.16]
* grk5 (104934131): G protein-coupled receptor kinase 5 [K08291; EC 2.7.11.16]
* dnajc6 (104929473): putative tyrosine-protein phosphatase auxilin isoform X1 [K09526]
* capza2 (104925524): F-actin-capping protein subunit alpha-2 [K10364]
* capza1b (104931701): F-actin-capping protein subunit alpha-1 [K10364]
* capzb (109136597): F-actin-capping protein subunit beta isoform X2 [K10365]
* kif5ab (104919968): kinesin heavy chain isoform X1 [K10396; EC 5.6.1.3]
* kif5c (104926228): kinesin heavy chain [K10396; EC 5.6.1.3]
* kif5b (104926299): kinesin-1 heavy chain isoform X2 [K10396; EC 5.6.1.3]
* kif5aa (104926424): kinesin heavy chain-like [K10396; EC 5.6.1.3]
* 104932574: kinesin-1 heavy chain [K10396; EC 5.6.1.3]
* 104935814: kinesin heavy chain-like [K10396; EC 5.6.1.3]
* nedd4a (104930381): E3 ubiquitin-protein ligase NEDD4 isoform X2 [K10591; EC 2.3.2.26]
* sh3gl1b (104918435): endophilin-A2 isoform X2 [K11247]
* sh3gl2a (104929367): endophilin-A1 isoform X1 [K11247]
* 104929641: endophilin-A2 isoform X2 [K11247]
* 104937044: endophilin-A3 isoform X1 [K11247]
* 104937827: endophilin-A1 [K11247]
* sh3gl3a (104937890): endophilin-A3 isoform X1 [K11247]
* sh3glb1a (104918170): endophilin-B1 [K11248]
* 104921433: AP-2 complex subunit alpha-2 isoform X2 [K11824]
* ap2a1 (104937940): AP-2 complex subunit alpha-2 isoform X3 [K11824]
* ap2b1 (104938358): AP-1 complex subunit beta-1 isoform X1 [K11825]
* 104933930: AP-2 complex subunit mu-A isoform X1 [K11826]
* ap2m1b (104934175): AP-2 complex subunit mu-like [K11826]
* ap2s1 (104929385): AP-2 complex subunit sigma [K11827]
* usp8 (104919782): ubiquitin carboxyl-terminal hydrolase 8 [K11839; EC 3.4.19.12]
* 104935495: STAM-binding protein-like A [K11866; EC 3.4.19.12]
* rnf41 (104919909): E3 ubiquitin-protein ligase NRDP1 [K11981; EC 2.3.2.27]
* hgs (104918631): hepatocyte growth factor-regulated tyrosine kinase substrate isoform X1 [K12182]
* tsg101a (104920462): tumor susceptibility gene 101 protein [K12183]
* vps28 (104924545): vacuolar protein sorting-associated protein 28 homolog [K12184]
* vps37d (104919187): vacuolar protein sorting-associated protein 37D isoform X1 [K12185]
* vps37a (104922255): vacuolar protein sorting-associated protein 37A isoform X1 [K12185]
* vps37c (104931757): vacuolar protein sorting-associated protein 37C [K12185]
* vps37ba (104934809): vacuolar protein sorting-associated protein 37B isoform X2 [K12185]
* 109142055: vacuolar protein sorting-associated protein 37B [K12185]
* mvb12bb (104924537): multivesicular body subunit 12B [K12186]
* mvb12a (104925378): multivesicular body subunit 12A [K12186]
* mvb12ba (104934585): multivesicular body subunit 12B isoform X1 [K12186]
* snf8 (104933435): vacuolar-sorting protein SNF8 [K12188]
* vps25 (104928468): vacuolar protein-sorting-associated protein 25 [K12189]
* vps36 (104923821): vacuolar protein-sorting-associated protein 36 [K12190]
* chmp2a (104933433): charged multivesicular body protein 2a [K12191]
* chmp2ba (104923836): charged multivesicular body protein 2b [K12192]
* chmp3 (109136651): charged multivesicular body protein 3 [K12193]
* 104933698: LOW QUALITY PROTEIN: charged multivesicular body protein 4b [K12194]
* chmp4ba (104936175): charged multivesicular body protein 4b [K12194]
* 104937184: charged multivesicular body protein 4b isoform X2 [K12194]
* chmp6b (104937338): charged multivesicular body protein 6 [K12195]
* 104940299: charged multivesicular body protein 6 [K12195]
* vps4b (104918295): vacuolar protein sorting-associated protein 4B isoform X1 [K12196]
* 104919108: vacuolar protein sorting-associated protein 4B [K12196]
* vps4a (104937186): vacuolar protein sorting-associated protein 4A [K12196]
* 104920599: charged multivesicular body protein 1b-2 [K12197]
* chmp1a (104937183): charged multivesicular body protein 1a [K12197]
* chmp1b (104940072): charged multivesicular body protein 1b [K12197]
* chmp5b (104925293): charged multivesicular body protein 5 [K12198]
* vta1 (104934981): vacuolar protein sorting-associated protein VTA1 homolog isoform X1 [K12199]
* pdcd6ip (104922085): programmed cell death 6-interacting protein isoform X1 [K12200]
* ehd2b (104925940): EH domain-containing protein 2 isoform X1 [K12469]
* 104936098: EH domain-containing protein 2 [K12469]
* sh3kbp1 (104940023): SH3 domain-containing kinase-binding protein 1 isoform X1 [K12470]
* epn3a (104918609): epsin-3 isoform X1 [K12471]
* epn2 (104925601): epsin-2 isoform X1 [K12471]
* epn3b (104927866): epsin-3-like [K12471]
* epn1a (104934633): epsin-1 isoform X1 [K12471]
* eps15 (104925252): epidermal growth factor receptor substrate 15 isoform X5 [K12472]
* eps15l1a (104927272): epidermal growth factor receptor substrate 15-like 1 isoform X1 [K12472]
* 104928200: dentin sialophosphoprotein isoform X1 [K12472]
* 104931428: epidermal growth factor receptor substrate 15-like 1 isoform X1 [K12472]
* ldlrb (104926679): low-density lipoprotein receptor [K12473]
* ldlra (104932223): low-density lipoprotein receptor [K12473]
* ldlrap1b (104919324): low density lipoprotein receptor adapter protein 1 isoform X1 [K12474]
* si:dkey-71h2.2 (104922452): low density lipoprotein receptor adapter protein 1 isoform X3 [K12474]
* si:dkey-19b23.8 (104927600): protein FAM43B [K12474]
* ldlrap1a (104936238): low density lipoprotein receptor adapter protein 1-B [K12474]
* dab2 (104926512): disabled homolog 2 isoform X1 [K12475]
* ehd3 (104927375): EH domain-containing protein 3 [K12476]
* ehd4 (104927440): EH domain-containing protein 4 [K12477]
* eea1 (104924369): early endosome antigen 1 isoform X1 [K12478]
* vps45 (104936843): vacuolar protein sorting-associated protein 45 [K12479]
* rabep1 (104919189): rab GTPase-binding effector protein 1 isoform X1 [K12480]
* rbsn (104938594): rabenosyn-5 [K12481]
* rufy2 (104920172): RUN and FYVE domain-containing protein 2 isoform X2 [K12482]
* rufy1 (104930047): RUN and FYVE domain-containing protein 1 [K12482]
* ehd1a (104934092): EH domain-containing protein 1 [K12483]
* rab11fip2 (104921876): rab11 family-interacting protein 2 [K12484]
* rab11fip1b (104923786): caldesmon [K12484]
* rab11fip5b (104927927): rab11 family-interacting protein 5 isoform X1 [K12484]
* rab11fip5a (104936095): rab11 family-interacting protein 1-like isoform X4 [K12484]
* rab11fip1a (109137399): rab11 family-interacting protein 1 isoform X1 [K12484]
* rab11fip3 (104919684): rab11 family-interacting protein 3 isoform X2 [K12485]
* rab11fip4b (104929848): rab11 family-interacting protein 4 isoform X1 [K12485]
* rab11fip4a (104935253): rab11 family-interacting protein 4A isoform X1 [K12485]
* 104921624: stromal membrane-associated protein 1 [K12486]
* 104932743: stromal membrane-associated protein 1 isoform X1 [K12486]
* smap2 (104940556): stromal membrane-associated protein 2 [K12486]
* git2a (104921262): ARF GTPase-activating protein GIT2 isoform X8 [K12487]
* git2b (109143041): ARF GTPase-activating protein GIT2 isoform X1 [K12487]
* asap2a (104922141): arf-GAP with SH3 domain, ANK repeat and PH domain-containing protein 2 isoform X1 [K12488]
* asap1b (104929598): arf-GAP with SH3 domain, ANK repeat and PH domain-containing protein 1 isoform X1 [K12488]
* asap1a (104932672): arf-GAP with SH3 domain, ANK repeat and PH domain-containing protein 1 isoform X1 [K12488]
* asap2b (104938535): arf-GAP with SH3 domain, ANK repeat and PH domain-containing protein 2 [K12488]
* asap3 (104940401): arf-GAP with SH3 domain, ANK repeat and PH domain-containing protein 1 [K12488]
* unm_sa1614 (109137293): arf-GAP with SH3 domain, ANK repeat and PH domain-containing protein 2 [K12488]
* acap1 (104923949): arf-GAP with coiled-coil, ANK repeat and PH domain-containing protein 1 [K12489]
* zgc:162872 (104930074): arf-GAP with coiled-coil, ANK repeat and PH domain-containing protein 2 isoform X2 [K12489]
* acap3a (104936357): arf-GAP with coiled-coil, ANK repeat and PH domain-containing protein 3 isoform X1 [K12489]
* acap3b (104938504): arf-GAP with coiled-coil, ANK repeat and PH domain-containing protein 3 isoform X1 [K12489]
* acap2 (109137315): arf-GAP with coiled-coil, ANK repeat and PH domain-containing protein 2 isoform X1 [K12489]
* arap3 (104936083): arf-GAP with Rho-GAP domain, ANK repeat and PH domain-containing protein 3 [K12490]
* agap3 (104917672): arf-GAP with GTPase, ANK repeat and PH domain-containing protein 3 isoform X1 [K12491]
* agap1 (104935717): arf-GAP with GTPase, ANK repeat and PH domain-containing protein 1 isoform X1 [K12491]
* arfgap1 (104931820): ADP-ribosylation factor GTPase-activating protein 1 isoform X2 [K12492]
* arfgap3 (104926736): ADP-ribosylation factor GTPase-activating protein 3 isoform X1 [K12493]
* arfgap2 (104935482): ADP-ribosylation factor GTPase-activating protein 2 isoform X1 [K12493]
* psd2 (104920613): PH and SEC7 domain-containing protein 2 isoform X1 [K12494]
* 104924986: PH and SEC7 domain-containing protein 4 [K12494]
* 104928987: uncharacterized protein LOC104928987 isoform X1 [K12494]
* 104936708: uncharacterized protein LOC104936708 isoform X1 [K12494]
* iqsec3b (104918137): IQ motif and SEC7 domain-containing protein 3 isoform X1 [K12495]
* iqsec1b (104921976): IQ motif and SEC7 domain-containing protein 1 isoform X1 [K12495]
* iqsec3a (104928795): IQ motif and SEC7 domain-containing protein 3 isoform X1 [K12495]
* iqsec2b (104932135): IQ motif and SEC7 domain-containing protein 1 isoform X4 [K12495]
* 104939233: IQ motif and SEC7 domain-containing protein 1 [K12495]
* iqsec1a (104940221): IQ motif and SEC7 domain-containing protein 1 isoform X5 [K12495]
* bin1a (104928944): myc box-dependent-interacting protein 1 isoform X1 [K12562]
* amph (104932660): amphiphysin [K12562]
* bin1b (104934611): myc box-dependent-interacting protein 1 isoform X1 [K12562]
* cav4a (104920517): caveolin-2 [K12958]
* 104930495: caveolin-2 [K12958]
* cav4b (104930774): caveolin-2 [K12958]
* cav2 (104931753): caveolin-2 [K12958]
* 104920518: caveolin-3 isoform X1 [K12959]
* cav3 (109139553): caveolin-3 [K12959]
* nedd4l (104928497): E3 ubiquitin-protein ligase NEDD4-like isoform X1 [K13305; EC 2.3.2.26]
* folr (104920128): folate receptor beta [K13649]
* rtbdn (104932220): riboflavin-binding protein [K13649]
* 104926064: phosphatidylinositol 4-phosphate 5-kinase-like protein 1 isoform X2 [K13712; EC 2.7.1.68]
* pip5kl1 (104934381): phosphatidylinositol 4-phosphate 5-kinase-like protein 1 [K13712; EC 2.7.1.68]
* chmp7 (104937440): charged multivesicular body protein 7 [K15053]
* actr2a (104918538): actin-related protein 2-B [K17260]
* 104930021: actin-related protein 2-A [K17260]
* zgc:101810 (104932299): actin-related protein 2 [K17260]
* agap2 (104928349): arf-GAP with GTPase, ANK repeat and PH domain-containing protein 2 isoform X4 [K17848]
* 109142568: arf-GAP with GTPase, ANK repeat and PH domain-containing protein 1 [K17848]
* snx1a (104922386): sorting nexin-1 [K17917]
* snx1 (104922794): sorting nexin-1 [K17917]
* snx2 (104937100): sorting nexin-2 isoform X1 [K17917]
* snx3 (104922548): sorting nexin-3 [K17918]
* snx12 (104938890): sorting nexin-12 isoform X1 [K17918]
* 104927306: sorting nexin-4-like [K17919]
* 104928676: sorting nexin-4 [K17919]
* snx5 (104918297): sorting nexin-5 [K17920]
* si:dkey-28n18.9 (104931266): sorting nexin-6 [K17920]
* snx6 (104939002): sorting nexin-6 isoform X1 [K17920]
* 104919445: arf-GAP with Rho-GAP domain, ANK repeat and PH domain-containing protein 1 isoform X1 [K18439]
* arap1 (104920133): arf-GAP with Rho-GAP domain, ANK repeat and PH domain-containing protein 1 isoform X1 [K18439]
* arap2 (104934261): arf-GAP with Rho-GAP domain, ANK repeat and PH domain-containing protein 2 [K18440]
* cyth3 (104918061): cytohesin-3 [K18441]
* cyth3b (104918807): cytohesin-3 isoform X2 [K18441]
* cyth1a (104925066): cytohesin-1 isoform X1 [K18441]
* cyth4b (104925981): cytohesin-4-like [K18441]
* 104933894: cytohesin-1 isoform X1 [K18441]
* 104934492: cytohesin-2 isoform X2 [K18441]
* cyth2 (109136990): cytohesin-2 [K18441]
* arfgef1 (104921517): brefeldin A-inhibited guanine nucleotide-exchange protein 1 isoform X2 [K18442]
* arfgef2 (104929237): brefeldin A-inhibited guanine nucleotide-exchange protein 2 isoform X1 [K18442]
* gbf1 (104936493): Golgi-specific brefeldin A-resistance guanine nucleotide exchange factor 1 isoform X1 [K18443]
* wash1 (104918102): WASH complex subunit 1 [K18461]
* washc2c (104930056): WASH complex subunit 2-like isoform X2 [K18462]
* washc3 (109138269): WASH complex subunit 3 [K18463]
* washc5 (104926225): WASH complex subunit 5 [K18464]
* washc4 (104938482): WASH complex subunit 4 isoform X1 [K18465]
* vps26a (104920181): vacuolar protein sorting-associated protein 26A [K18466]
* vps26b (104927741): vacuolar protein sorting-associated protein 26B [K18466]
* vps26bl (104931657): vacuolar protein sorting-associated protein 26B-like [K18466]
* vps29 (104932437): vacuolar protein sorting-associated protein 29 isoform X1 [K18467]
* vps35 (104921440): vacuolar protein sorting-associated protein 35 isoform X1 [K18468]
* 104923131: actin-related protein 3 [K18584]
* 104928563: actin-related protein 3 [K18584]
* 104939570: actin-related protein 3C [K18584]
* prkcz (104934251): protein kinase C zeta type isoform X1 [K18952; EC 2.7.11.13]
* 104923289: spartin [K19366]
* sparta (104928224): spartin [K19366]
* spg21 (104938191): maspardin [K19367]
* zfyve27 (109139109): protrudin [K19368]
* wipf1b (104932690): WAS/WASL-interacting protein family member 1 [K19475]
* wipf2a (104933032): WAS/WASL-interacting protein family member 2 [K19475]
* wipf3 (104940590): WAS/WASL-interacting protein family member 3 [K19475]
* ist1 (104919240): vacuolar protein sorting-associated protein IST1 [K19476]
* sh3glb2a (104934257): endophilin-B2 isoform X1 [K21269]
* 104935261: endophilin-B1 isoform X1 [K21269]
* 104937499: endophilin-B2 isoform X1 [K21269]
* cblb (104935532): E3 ubiquitin-protein ligase CBL-B [K22517; EC 2.3.2.27]
* cblc (104927341): E3 ubiquitin-protein ligase CBL-C isoform X1 [K22518; EC 2.3.2.27]
* dnm2a (104918589): dynamin-2 isoform X1 [K23484; EC 3.6.5.5]
* dnm2b (104925389): dynamin-2 isoform X1 [K23484; EC 3.6.5.5]
* smad3b (104922325): mothers against decapentaplegic homolog 3 [K23605]
* 104927744: mothers against decapentaplegic homolog 3 [K23605]
* wasla (104927978): LOW QUALITY PROTEIN: neural Wiskott-Aldrich syndrome protein [K23612]
* waslb (104932583): LOW QUALITY PROTEIN: neural Wiskott-Aldrich syndrome protein-like [K23612]
* chmp4c (104929570): charged multivesicular body protein 4c [K24782]
